Organism: Homo sapiens
Evidence: text mining, prediction, high-throughput screens or automatic expansion of pathway diagrams; not curated as such by hand

Text-mined or predicted regulation:
- CDK1 (Cyclin-dependent kinase 1) acts on [this gene product] [NetworKIN; PMID 17570479]
- CDK2 (Cyclin-dependent kinase 2) acts on [this gene product] [NetworKIN; PMID 17570479]
- GSK3B (Glycogen synthase kinase-3 beta) acts on [this gene product] [NetworKIN; PMID 17570479]
- MAPK14 (Mitogen-activated protein kinase 14) acts on [this gene product] [NetworKIN; PMID 17570479]
- TBP (TATA-box-binding protein) induces transcription of [this gene product] [ENCODE-distal, ExTRI; PMID 20479128]
- Transcription factors without a cited paper, each regulates transcription of [this gene product]: ARNT, ATF7, BCL11A, BCL6, CBX2, CLOCK, CREB3, CTCFL, E2F6, ELF1, ETS1, FLI1, FOSL1, FOXK2, FOXP2, HIF1A, HINFP, KDM5B, KLF9, MAFF, MAFG, MBD2, MEIS1, MYCN, MYNN, NEUROD1, NFKB2, NR2F1, PBX2, PBX3, RELA, RELB, SATB1, SMAD1, STAT3, STAT5A, TCF3, TERF2, THAP1, ZEB2, ZNF24, ZNF274, ZNF589, ZNF639, ZNF644, ZNF92 [ReMap, DoRothEA confidence D]; ASCL1, SNAI2 [JASPAR, ReMap, DoRothEA confidence C]; CCNT2, HMGN3, ZBTB7A [ENCODE-proximal]; CEBPA, CTCF, FOXA1, GATA2, HNF4A, PRDM14, RUNX1, SPI1, STAT1, TFAP2C, TP53 [PAZAR, DoRothEA confidence D]; EBF1, POU2F2 [HOCOMOCO, JASPAR, ReMap, DoRothEA confidence C]; EP300, NANOG, NRF1, RAD21, USF1, USF2 [ENCODE-distal]; ESR1 [ARACNe-GTEx, PAZAR, DoRothEA confidence D]; FOS [HOCOMOCO, PAZAR, ReMap, DoRothEA confidence B]; GATA1 [ARACNe-GTEx, ENCODE-proximal, ReMap, DoRothEA confidence C]; JUN, JUND [HOCOMOCO, ReMap, DoRothEA confidence C]; KLF1 [ARACNe-GTEx, ReMap, DoRothEA confidence C]; MAX, TCF12 [ENCODE-distal, ReMap, DoRothEA confidence D]; POU5F1 [ENCODE-distal, JASPAR, ReMap, DoRothEA confidence C]; REST, TAL1 [ENCODE-proximal, ReMap, DoRothEA confidence D]

Target: ANK1
Identifier: P16157
Protein name: Ankyrin-1